Folate biosynthesis in Tannockella kyphosi BP52G

Genome GCF_021054785.1 (Erysipelotrichia); 3 of 9 orthologous groups present.

- NIF3, GTP cyclohydrolase II (COG0327; EC 3.5.4.16): LRR82_RS04120 (WP_249030261.1, 252 aa)
- FolC, Folylpolyglutamate synthase/Dihydrofolate synthase (COG0285; EC 6.3.2.12;EC 6.3.2.17): LRR82_RS00405 (WP_249029550.1, 691 aa), LRR82_RS07095 (WP_249028740.1, 404 aa)
- FolA, Dihydrofolate reductase (COG0262; EC 1.5.1.3): LRR82_RS06935 (WP_249028708.1, 159 aa)
Not found in this genome: FolE (COG0302), FolE2 (COG1469), PhoA (COG1785), FolB (COG1539), FolK (COG0801), FolP (COG0294)
